Target: Dnd1
Organism: Mus musculus (translated from human by orthology)
Evidence: text mining, prediction, high-throughput screens or automatic expansion of pathway diagrams; not curated as such by hand
Identifier: Q6VY05
Protein name: Dead end protein homolog 1

Text-mined or predicted regulation:
Transcription factors without a cited paper, each regulates transcription of Dnd1: E2f1 [PAZAR, DoRothEA confidence D]